L-isoleucine biosynthesis in Ruminiclostridium cellobioparum subsp. termitidis CT1112

Class: Amino-acid biosynthesis. Proteins placed by automatic annotation (unreviewed entries).

Sub-pathway: 2-oxobutanoate from pyruvate
Step 1 of 3: (R)-citramalate synthase (EC 2.3.3.21). Genes: CTER_4333 (S0FNB7)
  pyruvate + acetyl-CoA + H2O = (3R)-citramalate + CoA + H(+) [RHEA:19045]

Sub-pathway: L-isoleucine from 2-oxobutanoate
Step 1 of 4: acetolactate synthase (EC 2.2.1.6). Genes: CTER_4339 (S0FG71), CTER_4338 (S0FLD4), CTER_4177 (S0FY80)
  2 pyruvate + H(+) = (2S)-2-acetolactate + CO2 [RHEA:25249]
Step 2 of 4: ketol-acid reductoisomerase (NADP(+)) (EC 1.1.1.86); ketol-acid reductoisomerase [NAD(P)(+)] (EC 1.1.1.383). Genes: ilvC (CTER_4337, S0FND3)
  (2R)-2,3-dihydroxy-3-methylbutanoate + NADP(+) = (2S)-2-acetolactate + NADPH + H(+) [RHEA:22068]
  (2R,3R)-2,3-dihydroxy-3-methylpentanoate + NADP(+) = (S)-2-ethyl-2-hydroxy-3-oxobutanoate + NADPH + H(+) [RHEA:13493]
Step 3 of 4: dihydroxy-acid dehydratase (EC 4.2.1.9). Genes: CTER_0024 (S0FYP7)
  (2R)-2,3-dihydroxy-3-methylbutanoate = 3-methyl-2-oxobutanoate + H2O [RHEA:24809]
Step 3 of 4: dihydroxy-acid dehydratase (EC 4.2.1.9). Genes: ilvD (CTER_4178, S0FY76)
  (2R,3R)-2,3-dihydroxy-3-methylpentanoate = (S)-3-methyl-2-oxopentanoate + H2O [RHEA:27694]
  (2R)-2,3-dihydroxy-3-methylbutanoate = 3-methyl-2-oxobutanoate + H2O [RHEA:24809]
Step 4 of 4: branched-chain-amino-acid transaminase (EC 2.6.1.42). Genes: CTER_0895 (S0FNC4)
  L-leucine + 2-oxoglutarate = 4-methyl-2-oxopentanoate + L-glutamate [RHEA:18321]
  L-valine + 2-oxoglutarate = 3-methyl-2-oxobutanoate + L-glutamate [RHEA:24813]
  L-isoleucine + 2-oxoglutarate = (S)-3-methyl-2-oxopentanoate + L-glutamate [RHEA:24801]
